DTDP-L-rhamnose biosynthesis in Profundibacter amoris

Class: Carbohydrate biosynthesis. Proteins placed by automatic annotation (unreviewed entries).

Member: dTDP-4-dehydrorhamnose 3,5-epimerase (EC 5.1.3.13). Genes: rfbC (BAR1_11870, A0A347UI79), rfbC (BAR1_07100, A0A347ULK4)
  dTDP-4-dehydro-6-deoxy-alpha-D-glucose = dTDP-4-dehydro-beta-L-rhamnose [RHEA:16969]
Member: dTDP-4-dehydrorhamnose reductase (EC 1.1.1.133). Genes: rfbD (BAR1_11880, A0A347UI81)
  dTDP-beta-L-rhamnose + NADP(+) = dTDP-4-dehydro-beta-L-rhamnose + NADPH + H(+) [RHEA:21796]
